D-glucarate degradation in Citrobacter telavivensis

Class: Carbohydrate acid metabolism. Proteins placed by automatic annotation (unreviewed entries).

Sub-pathway: 2,5-dioxopentanoate from D-glucarate
Step 1 of 2: glucarate dehydratase (EC 4.2.1.40). Genes: gudD (GBB84_03340, A0A6L5E4J1)
  D-glucarate = 5-dehydro-4-deoxy-D-glucarate + H2O [RHEA:14573]
